# KEGG_INOSITOL-1,3,4-TRISPHOSPHATE_5/6-KINASE_/_INOSITOL-TETRAKISPHOSPHATE_1-KINASE

Organism: Populus trichocarpa
Source: PlantGSEA

inositol-1,3,4-trisphosphate 5/6-kinase / inositol-tetrakisphosphate 1-kinase

Genes (3):
- Potri.001G140000
- Potri.005G149800
- Potri.003G094100
